Organism: Salinihabitans flavidus. Proteins placed by automatic annotation (unreviewed entries).

Sub-pathway: thiamine phosphate from 4-amino-2-methyl-5-diphosphomethylpyrimidine and 4-methyl-5-(2-phosphoethyl)-thiazole
Step 1 of 1: thiamine phosphate synthase (EC 2.5.1.3). Genes: SAMN04490248_103225 (A0A1H8NJS9)
  4-methyl-5-(2-phosphooxyethyl)-thiazole + 4-amino-2-methyl-5-(diphosphooxymethyl)pyrimidine + H(+) = thiamine phosphate + diphosphate [RHEA:22328]
  2-[(2R,5Z)-2-carboxy-4-methylthiazol-5(2H)-ylidene]ethyl phosphate + 4-amino-2-methyl-5-(diphosphooxymethyl)pyrimidine + 2 H(+) = thiamine phosphate + CO2 + diphosphate [RHEA:47844]
  2-(2-carboxy-4-methylthiazol-5-yl)ethyl phosphate + 4-amino-2-methyl-5-(diphosphooxymethyl)pyrimidine + 2 H(+) = thiamine phosphate + CO2 + diphosphate [RHEA:47848]

Not placed at a step:
Member: thiazole synthase (EC 2.8.1.10). Genes: thiG (SAMN04490248_103226, A0A1H8NK73)
  [ThiS sulfur-carrier protein]-C-terminal-Gly-aminoethanethioate + 2-iminoacetate + 1-deoxy-D-xylulose 5-phosphate = [ThiS sulfur-carrier protein]-C-terminal Gly-Gly + 2-[(2R,5Z)-2-carboxy-4-methylthiazol-5(2H)-ylidene]ethyl phosphate + 2 H2O + H(+) [RHEA:26297]
Other members. Genes: SAMN04490248_103229 (A0A1H8NKI7)

Pathway: thiamine diphosphate biosynthesis (cofactor biosynthesis) in Salinihabitans flavidus.
